# Fructose and mannose metabolism - Nocardia tengchongensis
KEGG pathway ntc00051
Organism: Nocardia tengchongensis (Prokaryotes > Bacteria > Actinomycetota > Nocardia)
Projected from a reference pathway through KEGG orthologs, so not all of it need apply to this organism.
Class: Metabolism > Carbohydrate metabolism

GDP-Man biosynthesis, Fru-6P => GDP-Man (module M01000, complete in this genome):
Step 1: D-Fructose 6-phosphate <=> D-Mannose 6-phosphate. D-Mannose 6-phosphate <=> D-Fructose 6-phosphate (R00772, EC 5.3.1.8). Catalysed by mannose-6-phosphate isomerase: manA (KHQ06_12785).
Step 2: D-Mannose 6-phosphate <=> D-Mannose 1-phosphate (R01818, EC 5.4.2.8). Catalysed by phosphomannomutase: KHQ06_00705, KHQ06_12795.
Step 3: D-Mannose 1-phosphate => GDP-mannose. GTP + D-Mannose 1-phosphate <=> Diphosphate + GDP-mannose (R00885, EC 2.7.7.13). Catalysed by mannose-1-phosphate guanylyltransferase: KHQ06_12755.

Further reactions:
* D-Fructose 6-phosphate => D-Fructose 1,6-bisphosphate. ATP + D-Fructose 6-phosphate <=> ADP + D-Fructose 1,6-bisphosphate (R00756, EC 2.7.1.11). Catalysed by 6-phosphofructokinase 2: KHQ06_23730; ATP-dependent phosphofructokinase / diphosphate-dependent phosphofructokinase: KHQ06_34350.
* D-Fructose 1,6-bisphosphate => D-Fructose 6-phosphate. D-Fructose 1,6-bisphosphate + H2O <=> D-Fructose 6-phosphate + Orthophosphate (R00762, EC 3.1.3.11). Catalysed by fructose-1,6-bisphosphatase II: glpX (KHQ06_11825); fructose-1,6-bisphosphatase I: KHQ06_22945.
* D-Fructose 6-phosphate <=> D-Fructose 1,6-bisphosphate. Diphosphate + D-Fructose 6-phosphate <=> Orthophosphate + D-Fructose 1,6-bisphosphate (R00764, EC 2.7.1.90). Catalysed by ATP-dependent phosphofructokinase / diphosphate-dependent phosphofructokinase: KHQ06_34350.
* D-Fructose 1,6-bisphosphate <=> D-Glyceraldehyde 3-phosphate. D-Fructose 1,6-bisphosphate <=> Glycerone phosphate + D-Glyceraldehyde 3-phosphate (R01068, EC 4.1.2.13). Catalysed by fructose-bisphosphate aldolase, class II: fbaA (KHQ06_04420).
* D-Fructose 1-phosphate <=> Glycerone phosphate + D-Glyceraldehyde (R02568, EC 4.1.2.13). Catalysed by fructose-bisphosphate aldolase, class II: fbaA.
* D-Allose 6-phosphate <=> D-Allulose 6-phosphate (R09030, EC 5.3.1.6). Catalysed by ribose 5-phosphate isomerase B: KHQ06_35760.

Modules complete in this genome:
* GDP-Man biosynthesis, Fru-6P => GDP-Man (M01000)
